Gut microbiome atlas model msp_0292: Drug metabolism - other enzymes
Organism: unclassified Lachnospiraceae (metagenomic species pangenome msp_0292)
7 reactions.
The model file names no subsystems; reactions are grouped by the subsystem or pathway that their identifiers have in BiGG, VMH, KEGG or MetaCyc, so a group may be only a fragment of its pathway.

1. 5-fluorouridine monophosphate:diphosphate (rxn11759), EC 2.4.2.10
   PRPP + 5-FU => PPi + 5-Fluorouridine monophosphate  (cytosol)

2. ATP:5-fluorouridine 5'-phosphotransferase (rxn11760), EC 2.7.1.48
   ATP + 5-Fluorouridine <=> ADP + 5-Fluorouridine monophosphate  (cytosol)

3. 6-thioinosine 5'-monophosphate:diphosphate (rxn11765), EC 2.4.2.8
   PRPP + Mercaptopurine <=> PPi + 6-Thioinosine 5'-monophosphate  (cytosol)

4. 6-thioinosine 5'-monophosphate:NAD+ oxidoreductase (rxn11768), EC 1.1.1.205
   H2O + NAD + 6-Thioinosine 5'-monophosphate <=> NADH + H+ + 6-Thioxanthine 5'-monophosphate  (cytosol)

5. 6-methylthiopurine 5'-monophosphate ribonucleotide:diphosphate (rxn11766), EC 2.4.2.8
   PRPP + 6-Methylmercaptopurine => PPi + 6-Methylthioinosine-5'-monophosphate  (cytosol)

6. 6-thioguanosine monophosphate:diphosphate (rxn11773), EC 2.4.2.8
   PRPP + Thioguanine <=> PPi + 6-Thioguanosine monophosphate  (cytosol)

7. 6-thioxanthine 5'-monophosphate:L-glutamine amido-ligase (rxn11772), EC 6.3.5.2
   PPi + AMP + L-Glutamate + H+ + 6-Thioguanosine monophosphate => H2O + ATP + L-Glutamine + 6-Thioxanthine 5'-monophosphate  (cytosol)